Glutathione biosynthesis in Penicillium polonicum

Class: Sulfur metabolism. Proteins placed by automatic annotation (unreviewed entries).

Sub-pathway: glutathione from L-cysteine and L-glutamate
Step 2 of 2: glutathione synthase (EC 6.3.2.3). Genes: PENPOL_c001G01170 (A0A1V6P1U4)
  gamma-L-glutamyl-L-cysteine + glycine + ATP = glutathione + ADP + phosphate + H(+) [RHEA:13557]

Not placed at a step:
Other members. Genes: PENPOL_c018G05563 (A0A1V6N9B5)
